Triacylglycerol biosynthesis in Cellulomonas fimi ATCC 484

Class: Glycerolipid metabolism. Proteins placed by automatic annotation (unreviewed entries).

Member: diacylglycerol O-acyltransferase (EC 2.3.1.20). Genes: Celf_3117 (F4GZR5)
  an acyl-CoA + a 1,2-diacyl-sn-glycerol = a triacyl-sn-glycerol + CoA [RHEA:10868]
